# A6HRH8
Organism: Rattus norvegicus (translated from human by orthology)
Evidence: text mining, prediction, high-throughput screens or automatic expansion of pathway diagrams; not curated as such by hand
Identifier: A6HRH8

Text-mined or predicted regulation:
Transcription factors without a cited paper, each regulates transcription of A6HRH8: A0A8I5ZMQ8, A6IHU9, A6KC47, Egr1, Esr1, Ets1, Gata2, Gata3, Mitf, Prdm14, Runx1, Spi1, Tal1, Tfap2c [PAZAR, DoRothEA confidence D]; A0A8I6ADX8, A6IHA5, A6JX14, A6K4S7, Arid2, Atf4, Bmal1, Etv4, Hhex, Hnf4g, Meis1, Myod1, Nfic, Nr1h2, Nr2f6, Onecut1, Prox1, Rxra, Sox13, Sox9, Zfp658 [ReMap, DoRothEA confidence D]; A6K7B1, Ep300 [ENCODE-proximal]; Foxa1 [ENCODE-proximal, PAZAR, DoRothEA confidence D]; Hnf4a [PAZAR, ReMap, DoRothEA confidence B]